OPUNC01G38250 targets (part 2 of 2)
Oryza punctata, PlantRegMap

Method: promoter scan with the factor's binding motif, no further support

Genes with the motif in their promoter, continued:
OPUNC04G13500, OPUNC04G13540, OPUNC04G13620, OPUNC04G13720, OPUNC04G13770, OPUNC04G13970, OPUNC04G14180, OPUNC04G14360, OPUNC04G14440, OPUNC04G14460, OPUNC04G14470, OPUNC04G14490, OPUNC04G14540, OPUNC04G14600, OPUNC04G14780, OPUNC04G15120, OPUNC04G15190, OPUNC04G15740, OPUNC04G16030, OPUNC04G16070, OPUNC04G16310, OPUNC04G16320, OPUNC04G16460, OPUNC04G16540, OPUNC04G16790,
OPUNC04G17090, OPUNC04G17590, OPUNC04G17600, OPUNC04G17610, OPUNC04G17720, OPUNC04G18350, OPUNC04G18360, OPUNC04G18380, OPUNC04G18510, OPUNC04G18530, OPUNC04G18540, OPUNC04G18950, OPUNC04G19180, OPUNC04G19190, OPUNC04G19350, OPUNC04G19530, OPUNC04G19780, OPUNC04G19800, OPUNC04G19840, OPUNC04G19950, OPUNC04G20160, OPUNC04G20220, OPUNC04G20270, OPUNC04G20440, OPUNC04G20670,
OPUNC04G20740, OPUNC04G20840, OPUNC04G20880, OPUNC04G20980, OPUNC04G21070, OPUNC04G21080, OPUNC04G21370, OPUNC04G21390, OPUNC04G21460, OPUNC04G21650, OPUNC04G21790, OPUNC04G21850, OPUNC04G21960, OPUNC04G22060, OPUNC04G22100, OPUNC04G22140, OPUNC04G22200, OPUNC04G22560, OPUNC04G23100, OPUNC04G23130, OPUNC04G23570, OPUNC04G23600, OPUNC04G23910, OPUNC04G24230, OPUNC04G24470,
OPUNC04G24710, OPUNC04G24870, OPUNC04G25210, OPUNC04G25690, OPUNC04G26090, OPUNC04G26250, OPUNC04G26290, OPUNC04G26380, OPUNC04G26430, OPUNC04G26480, OPUNC04G26520, OPUNC04G26560, OPUNC04G26600, OPUNC04G26660, OPUNC04G26810, OPUNC04G27000, OPUNC04G27030, OPUNC04G27580, OPUNC04G27610, OPUNC04G27650, OPUNC04G27900, OPUNC04G28060, OPUNC04G28150, OPUNC04G28230, OPUNC04G28240,
OPUNC04G28270, OPUNC04G28360, OPUNC04G28370, OPUNC04G28450, OPUNC05G00020, OPUNC05G00140, OPUNC05G00250, OPUNC05G00380, OPUNC05G00550, OPUNC05G00620, OPUNC05G00720, OPUNC05G00750, OPUNC05G00760, OPUNC05G00860, OPUNC05G00870, OPUNC05G00880, OPUNC05G01150, OPUNC05G01170, OPUNC05G01190, OPUNC05G01240, OPUNC05G01380, OPUNC05G01420, OPUNC05G01710, OPUNC05G01760, OPUNC05G01890,
OPUNC05G02030, OPUNC05G02070, OPUNC05G02500, OPUNC05G02620, OPUNC05G02870, OPUNC05G02890, OPUNC05G02910, OPUNC05G02970, OPUNC05G03010, OPUNC05G03020, OPUNC05G03150, OPUNC05G03210, OPUNC05G03230, OPUNC05G03290, OPUNC05G03410, OPUNC05G03450, OPUNC05G03520, OPUNC05G03590, OPUNC05G03640, OPUNC05G03650, OPUNC05G03670, OPUNC05G03760, OPUNC05G03840, OPUNC05G03910, OPUNC05G04180,
OPUNC05G04250, OPUNC05G04280, OPUNC05G04330, OPUNC05G04350, OPUNC05G04510, OPUNC05G04520, OPUNC05G04590, OPUNC05G04770, OPUNC05G04860, OPUNC05G04910, OPUNC05G04920, OPUNC05G05050, OPUNC05G05160, OPUNC05G05270, OPUNC05G05330, OPUNC05G05390, OPUNC05G05400, OPUNC05G05410, OPUNC05G05510, OPUNC05G05550, OPUNC05G05560, OPUNC05G05570, OPUNC05G05780, OPUNC05G05840, OPUNC05G05950,
OPUNC05G06000, OPUNC05G06030, OPUNC05G06110, OPUNC05G06190, OPUNC05G06310, OPUNC05G06350, OPUNC05G06380, OPUNC05G06450, OPUNC05G06470, OPUNC05G06500, OPUNC05G06580, OPUNC05G06650, OPUNC05G06720, OPUNC05G06730, OPUNC05G07040, OPUNC05G07130, OPUNC05G07180, OPUNC05G07320, OPUNC05G07340, OPUNC05G07480, OPUNC05G07680, OPUNC05G07840, OPUNC05G07860, OPUNC05G08050, OPUNC05G08110,
OPUNC05G08240, OPUNC05G08370, OPUNC05G08380, OPUNC05G08480, OPUNC05G08750, OPUNC05G08850, OPUNC05G08880, OPUNC05G08890, OPUNC05G09030, OPUNC05G09170, OPUNC05G09210, OPUNC05G09560, OPUNC05G09920, OPUNC05G09930, OPUNC05G09940, OPUNC05G10290, OPUNC05G10490, OPUNC05G11050, OPUNC05G11140, OPUNC05G11280, OPUNC05G11320, OPUNC05G11380, OPUNC05G11410, OPUNC05G11440, OPUNC05G11460,
OPUNC05G11580, OPUNC05G11590, OPUNC05G11660, OPUNC05G11710, OPUNC05G11770, OPUNC05G11990, OPUNC05G12000, OPUNC05G12280, OPUNC05G12290, OPUNC05G12370, OPUNC05G12620, OPUNC05G13120, OPUNC05G13160, OPUNC05G13220, OPUNC05G13620, OPUNC05G13690, OPUNC05G13730, OPUNC05G14170, OPUNC05G14320, OPUNC05G14560, OPUNC05G14790, OPUNC05G15050, OPUNC05G15070, OPUNC05G15080, OPUNC05G15160,
OPUNC05G15180, OPUNC05G15220, OPUNC05G15240, OPUNC05G15460, OPUNC05G15550, OPUNC05G15710, OPUNC05G15800, OPUNC05G15960, OPUNC05G16080, OPUNC05G16210, OPUNC05G16460, OPUNC05G16600, OPUNC05G17010, OPUNC05G17110, OPUNC05G17200, OPUNC05G17750, OPUNC05G17790, OPUNC05G17840, OPUNC05G17880, OPUNC05G17960, OPUNC05G17990, OPUNC05G18030, OPUNC05G18120, OPUNC05G18130, OPUNC05G18160,
OPUNC05G18210, OPUNC05G18250, OPUNC05G18330, OPUNC05G18640, OPUNC05G18720, OPUNC05G18800, OPUNC05G18840, OPUNC05G19120, OPUNC05G19130, OPUNC05G19280, OPUNC05G19310, OPUNC05G19400, OPUNC05G19410, OPUNC05G19650, OPUNC05G19750, OPUNC05G20220, OPUNC05G20340, OPUNC05G20500, OPUNC05G20950, OPUNC05G21000, OPUNC05G21160, OPUNC05G21620, OPUNC05G21710, OPUNC05G21900, OPUNC05G21960,
OPUNC05G22030, OPUNC05G22070, OPUNC05G22120, OPUNC05G22280, OPUNC05G22310, OPUNC05G22350, OPUNC05G22360, OPUNC05G22490, OPUNC05G22580, OPUNC05G22770, OPUNC05G22980, OPUNC05G23030, OPUNC05G23080, OPUNC05G23280, OPUNC05G23290, OPUNC05G23300, OPUNC05G23430, OPUNC05G23620, OPUNC05G23660, OPUNC05G23740, OPUNC05G23760, OPUNC05G23790, OPUNC05G23800, OPUNC05G23990, OPUNC05G24100,
OPUNC05G24370, OPUNC05G24380, OPUNC05G24500, OPUNC05G24650, OPUNC05G24810, OPUNC05G25030, OPUNC05G25060, OPUNC05G25110, OPUNC05G25130, OPUNC05G25470, OPUNC05G25520, OPUNC05G25620, OPUNC05G25780, OPUNC05G25790, OPUNC05G25840, OPUNC06G00070, OPUNC06G00090, OPUNC06G00280, OPUNC06G00370, OPUNC06G00480, OPUNC06G00560, OPUNC06G00700, OPUNC06G00720, OPUNC06G00770, OPUNC06G00790,
OPUNC06G01040, OPUNC06G01060, OPUNC06G01590, OPUNC06G01650, OPUNC06G02080, OPUNC06G02280, OPUNC06G02290, OPUNC06G02380, OPUNC06G02460, OPUNC06G02590, OPUNC06G02660, OPUNC06G02670, OPUNC06G02800, OPUNC06G02990, OPUNC06G03180, OPUNC06G03190, OPUNC06G03270, OPUNC06G03390, OPUNC06G03400, OPUNC06G03440, OPUNC06G03770, OPUNC06G03920, OPUNC06G04040, OPUNC06G04250, OPUNC06G04270,
OPUNC06G04280, OPUNC06G04690, OPUNC06G04810, OPUNC06G04870, OPUNC06G04990, OPUNC06G05070, OPUNC06G05250, OPUNC06G05730, OPUNC06G05760, OPUNC06G05870, OPUNC06G05980, OPUNC06G06060, OPUNC06G06070, OPUNC06G06240, OPUNC06G06250, OPUNC06G06570, OPUNC06G06810, OPUNC06G06860, OPUNC06G06910, OPUNC06G07140, OPUNC06G07280, OPUNC06G07660, OPUNC06G07670, OPUNC06G07790, OPUNC06G07850,
OPUNC06G08380, OPUNC06G08660, OPUNC06G08810, OPUNC06G09070, OPUNC06G09160, OPUNC06G09180, OPUNC06G09240, OPUNC06G09360, OPUNC06G09530, OPUNC06G09540, OPUNC06G09630, OPUNC06G09830, OPUNC06G09900, OPUNC06G10210, OPUNC06G10230, OPUNC06G10630, OPUNC06G10800, OPUNC06G10820, OPUNC06G10890, OPUNC06G11330, OPUNC06G11580, OPUNC06G11680, OPUNC06G11690, OPUNC06G12280, OPUNC06G12450,
OPUNC06G12570, OPUNC06G12660, OPUNC06G12670, OPUNC06G12830, OPUNC06G12950, OPUNC06G12970, OPUNC06G13010, OPUNC06G13160, OPUNC06G13690, OPUNC06G13740, OPUNC06G13760, OPUNC06G13780, OPUNC06G13950, OPUNC06G13960, OPUNC06G13990, OPUNC06G14080, OPUNC06G14190, OPUNC06G14360, OPUNC06G14510, OPUNC06G14550, OPUNC06G14600, OPUNC06G14610, OPUNC06G14790, OPUNC06G14880, OPUNC06G14950,
OPUNC06G14970, OPUNC06G15230, OPUNC06G15240, OPUNC06G15290, OPUNC06G15740, OPUNC06G15880, OPUNC06G16150, OPUNC06G16180, OPUNC06G16230, OPUNC06G16500, OPUNC06G16850, OPUNC06G17110, OPUNC06G17220, OPUNC06G17250, OPUNC06G17350, OPUNC06G17360, OPUNC06G17460, OPUNC06G17670, OPUNC06G17930, OPUNC06G17960, OPUNC06G18160, OPUNC06G18470, OPUNC06G18580, OPUNC06G18620, OPUNC06G18730,
OPUNC06G18740, OPUNC06G18800, OPUNC06G18850, OPUNC06G18940, OPUNC06G18970, OPUNC06G18990, OPUNC06G19460, OPUNC06G19760, OPUNC06G19790, OPUNC06G19800, OPUNC06G20000, OPUNC06G20010, OPUNC06G20060, OPUNC06G20150, OPUNC06G20310, OPUNC06G20360, OPUNC06G20800, OPUNC06G21250, OPUNC06G21280, OPUNC06G21570, OPUNC06G21670, OPUNC06G21740, OPUNC06G21800, OPUNC06G21970, OPUNC06G22030,
OPUNC06G22040, OPUNC06G22130, OPUNC06G22420, OPUNC06G22430, OPUNC06G22520, OPUNC06G22630, OPUNC06G22640, OPUNC06G23110, OPUNC06G23160, OPUNC06G23180, OPUNC06G23230, OPUNC06G23360, OPUNC06G23910, OPUNC06G23940, OPUNC06G24450, OPUNC06G24490, OPUNC06G24630, OPUNC06G24790, OPUNC06G25440, OPUNC06G25550, OPUNC06G25600, OPUNC06G25690, OPUNC06G25890, OPUNC06G25900, OPUNC07G00090,
OPUNC07G00380, OPUNC07G00420, OPUNC07G00680, OPUNC07G00690, OPUNC07G00700, OPUNC07G00780, OPUNC07G00960, OPUNC07G00990, OPUNC07G01000, OPUNC07G01040, OPUNC07G01300, OPUNC07G01340, OPUNC07G01350, OPUNC07G01430, OPUNC07G01600, OPUNC07G01680, OPUNC07G01700, OPUNC07G01750, OPUNC07G01920, OPUNC07G01980, OPUNC07G02010, OPUNC07G02030, OPUNC07G02040, OPUNC07G02150, OPUNC07G02220,
OPUNC07G02360, OPUNC07G02790, OPUNC07G02870, OPUNC07G03050, OPUNC07G03110, OPUNC07G03470, OPUNC07G03480, OPUNC07G03720, OPUNC07G03830, OPUNC07G03910, OPUNC07G03940, OPUNC07G04040, OPUNC07G04120, OPUNC07G04350, OPUNC07G04420, OPUNC07G04620, OPUNC07G04630, OPUNC07G04740, OPUNC07G05310, OPUNC07G05410, OPUNC07G05490, OPUNC07G05560, OPUNC07G05780, OPUNC07G05790, OPUNC07G06120,
OPUNC07G06270, OPUNC07G06540, OPUNC07G06730, OPUNC07G06760, OPUNC07G07050, OPUNC07G07060, OPUNC07G07090, OPUNC07G07720, OPUNC07G07750, OPUNC07G07850, OPUNC07G07860, OPUNC07G07950, OPUNC07G08170, OPUNC07G08290, OPUNC07G08350, OPUNC07G08490, OPUNC07G08500, OPUNC07G08590, OPUNC07G08610, OPUNC07G08650, OPUNC07G08680, OPUNC07G08790, OPUNC07G08930, OPUNC07G08970, OPUNC07G09120,
OPUNC07G09130, OPUNC07G09150, OPUNC07G09220, OPUNC07G09230, OPUNC07G09410, OPUNC07G09500, OPUNC07G09550, OPUNC07G09760, OPUNC07G10010, OPUNC07G10030, OPUNC07G10070, OPUNC07G10160, OPUNC07G10170, OPUNC07G10340, OPUNC07G10360, OPUNC07G10580, OPUNC07G10780, OPUNC07G10860, OPUNC07G11030, OPUNC07G11040, OPUNC07G11110, OPUNC07G11350, OPUNC07G11420, OPUNC07G11490, OPUNC07G11590,
OPUNC07G11820, OPUNC07G11840, OPUNC07G12020, OPUNC07G12200, OPUNC07G12210, OPUNC07G12320, OPUNC07G12330, OPUNC07G12480, OPUNC07G12510, OPUNC07G12540, OPUNC07G12550, OPUNC07G12790, OPUNC07G12820, OPUNC07G12840, OPUNC07G12960, OPUNC07G13140, OPUNC07G13200, OPUNC07G13290, OPUNC07G13310, OPUNC07G13490, OPUNC07G13630, OPUNC07G13650, OPUNC07G13680, OPUNC07G13720, OPUNC07G13830,
OPUNC07G13870, OPUNC07G14000, OPUNC07G14200, OPUNC07G14400, OPUNC07G14560, OPUNC07G14730, OPUNC07G14850, OPUNC07G15050, OPUNC07G15080, OPUNC07G15170, OPUNC07G15210, OPUNC07G15250, OPUNC07G15300, OPUNC07G15360, OPUNC07G15420, OPUNC07G15480, OPUNC07G15530, OPUNC07G15590, OPUNC07G16390, OPUNC07G16400, OPUNC07G16520, OPUNC07G16570, OPUNC07G16740, OPUNC07G16910, OPUNC07G17200,
OPUNC07G17270, OPUNC07G17310, OPUNC07G17420, OPUNC07G17520, OPUNC07G17750, OPUNC07G17830, OPUNC07G17860, OPUNC07G17900, OPUNC07G18050, OPUNC07G18060, OPUNC07G18080, OPUNC07G18380, OPUNC07G18480, OPUNC07G18530, OPUNC07G18620, OPUNC07G18660, OPUNC07G18790, OPUNC07G19020, OPUNC07G19110, OPUNC07G19120, OPUNC07G19380, OPUNC07G19800, OPUNC07G19970, OPUNC07G20000, OPUNC07G20090,
OPUNC07G20250, OPUNC07G20490, OPUNC07G20560, OPUNC07G20580, OPUNC07G20750, OPUNC07G20840, OPUNC07G21030, OPUNC07G21080, OPUNC07G21440, OPUNC07G21450, OPUNC07G21460, OPUNC07G21650, OPUNC07G21730, OPUNC07G21770, OPUNC07G21800, OPUNC07G21830, OPUNC07G21990, OPUNC07G22050, OPUNC07G22110, OPUNC07G22420, OPUNC07G22610, OPUNC07G23190, OPUNC07G23220, OPUNC07G23280, OPUNC07G23340,
OPUNC07G23400, OPUNC07G23430, OPUNC07G23490, OPUNC07G23580, OPUNC07G23590, OPUNC07G23600, OPUNC07G23710, OPUNC07G23750, OPUNC07G23860, OPUNC07G23960, OPUNC07G23970, OPUNC07G23980, OPUNC07G24070, OPUNC07G24100, OPUNC07G24270, OPUNC07G24290, OPUNC07G24330, OPUNC07G24390, OPUNC07G24420, OPUNC07G24560, OPUNC07G24630, OPUNC07G24640, OPUNC07G24730, OPUNC07G24770, OPUNC07G25080,
OPUNC07G25120, OPUNC07G25210, OPUNC07G25220, OPUNC07G25320, OPUNC07G25460, OPUNC07G25480, OPUNC07G25530, OPUNC07G25620, OPUNC07G25680, OPUNC07G25830, OPUNC07G25860, OPUNC07G25870, OPUNC07G25880, OPUNC08G00210, OPUNC08G00300, OPUNC08G00340, OPUNC08G00640, OPUNC08G00650, OPUNC08G00770, OPUNC08G00880, OPUNC08G01050, OPUNC08G01070, OPUNC08G01120, OPUNC08G01250, OPUNC08G01430,
OPUNC08G01440, OPUNC08G01450, OPUNC08G01610, OPUNC08G01620, OPUNC08G01650, OPUNC08G02140, OPUNC08G02220, OPUNC08G02260, OPUNC08G02430, OPUNC08G02500, OPUNC08G02530, OPUNC08G02600, OPUNC08G02700, OPUNC08G02870, OPUNC08G02950, OPUNC08G03070, OPUNC08G03080, OPUNC08G03270, OPUNC08G03280, OPUNC08G03300, OPUNC08G03350, OPUNC08G03390, OPUNC08G03410, OPUNC08G03580, OPUNC08G03760,
OPUNC08G03820, OPUNC08G03940, OPUNC08G04020, OPUNC08G04030, OPUNC08G04250, OPUNC08G04340, OPUNC08G04380, OPUNC08G04550, OPUNC08G04580, OPUNC08G04680, OPUNC08G04700, OPUNC08G04770, OPUNC08G04870, OPUNC08G04880, OPUNC08G05050, OPUNC08G05140, OPUNC08G05150, OPUNC08G05730, OPUNC08G05800, OPUNC08G05880, OPUNC08G06030, OPUNC08G06040, OPUNC08G06060, OPUNC08G06140, OPUNC08G06150,
OPUNC08G06160, OPUNC08G06200, OPUNC08G06380, OPUNC08G06780, OPUNC08G06860, OPUNC08G06940, OPUNC08G07030, OPUNC08G07070, OPUNC08G07110, OPUNC08G07250, OPUNC08G07320, OPUNC08G07410, OPUNC08G07590, OPUNC08G07800, OPUNC08G07810, OPUNC08G07930, OPUNC08G08040, OPUNC08G08050, OPUNC08G08060, OPUNC08G08320, OPUNC08G08410, OPUNC08G08530, OPUNC08G08600, OPUNC08G09050, OPUNC08G09190,
OPUNC08G09230, OPUNC08G09280, OPUNC08G09290, OPUNC08G09340, OPUNC08G09460, OPUNC08G09810, OPUNC08G09850, OPUNC08G09960, OPUNC08G09980, OPUNC08G10120, OPUNC08G10650, OPUNC08G10810, OPUNC08G11300, OPUNC08G11440, OPUNC08G11460, OPUNC08G11510, OPUNC08G11540, OPUNC08G11570, OPUNC08G11580, OPUNC08G11670, OPUNC08G11680, OPUNC08G11950, OPUNC08G12010, OPUNC08G12110, OPUNC08G12290,
OPUNC08G12410, OPUNC08G12460, OPUNC08G12540, OPUNC08G12640, OPUNC08G12870, OPUNC08G13170, OPUNC08G13200, OPUNC08G13220, OPUNC08G13440, OPUNC08G13450, OPUNC08G13460, OPUNC08G13470, OPUNC08G13510, OPUNC08G13630, OPUNC08G13740, OPUNC08G13750, OPUNC08G13790, OPUNC08G14740, OPUNC08G14810, OPUNC08G14890, OPUNC08G14900, OPUNC08G15030, OPUNC08G15040, OPUNC08G15200, OPUNC08G15210,
OPUNC08G15230, OPUNC08G15480, OPUNC08G15670, OPUNC08G16090, OPUNC08G16250, OPUNC08G16260, OPUNC08G16270, OPUNC08G16290, OPUNC08G16330, OPUNC08G16590, OPUNC08G16600, OPUNC08G16880, OPUNC08G16990, OPUNC08G17020, OPUNC08G17240, OPUNC08G17400, OPUNC08G17470, OPUNC08G17510, OPUNC08G17640, OPUNC08G17780, OPUNC08G17860, OPUNC08G18010, OPUNC08G18100, OPUNC08G18170, OPUNC08G18190,
OPUNC08G18200, OPUNC08G18240, OPUNC08G18260, OPUNC08G18300, OPUNC08G18360, OPUNC08G18390, OPUNC08G18420, OPUNC08G18490, OPUNC08G18510, OPUNC08G18550, OPUNC08G18720, OPUNC08G18890, OPUNC08G18930, OPUNC08G18960, OPUNC08G18990, OPUNC08G19020, OPUNC08G19030, OPUNC08G19150, OPUNC08G19370, OPUNC08G19420, OPUNC08G19550, OPUNC08G19730, OPUNC08G19820, OPUNC08G19910, OPUNC08G19930,
OPUNC08G20150, OPUNC08G20380, OPUNC08G20470, OPUNC08G20600, OPUNC08G20620, OPUNC08G20670, OPUNC08G20750, OPUNC08G20760, OPUNC08G20770, OPUNC08G20960, OPUNC08G21000, OPUNC08G21050, OPUNC08G21210, OPUNC08G21310, OPUNC08G21520, OPUNC08G21600, OPUNC08G21610, OPUNC08G21700, OPUNC08G21740, OPUNC08G21800, OPUNC08G21870, OPUNC08G21880, OPUNC08G21980, OPUNC08G21990, OPUNC09G00080,
OPUNC09G00240, OPUNC09G00430, OPUNC09G00450, OPUNC09G00540, OPUNC09G00560, OPUNC09G00590, OPUNC09G00610, OPUNC09G00680, OPUNC09G00690, OPUNC09G00730, OPUNC09G00750, OPUNC09G00770, OPUNC09G00790, OPUNC09G00810, OPUNC09G01020, OPUNC09G01140, OPUNC09G01190, OPUNC09G01550, OPUNC09G01810, OPUNC09G01840, OPUNC09G01960, OPUNC09G02120, OPUNC09G02200, OPUNC09G02420, OPUNC09G02610,
OPUNC09G02830, OPUNC09G02860, OPUNC09G02980, OPUNC09G03210, OPUNC09G03220, OPUNC09G03420, OPUNC09G03550, OPUNC09G03620, OPUNC09G03670, OPUNC09G03750, OPUNC09G03760, OPUNC09G03920, OPUNC09G03940, OPUNC09G03950, OPUNC09G03980, OPUNC09G04130, OPUNC09G04140, OPUNC09G04210, OPUNC09G04390, OPUNC09G04610, OPUNC09G04640, OPUNC09G04730, OPUNC09G05110, OPUNC09G05120, OPUNC09G05320,
OPUNC09G05590, OPUNC09G05720, OPUNC09G05730, OPUNC09G05820, OPUNC09G06110, OPUNC09G06450, OPUNC09G06480, OPUNC09G06560, OPUNC09G06870, OPUNC09G06980, OPUNC09G07320, OPUNC09G07540, OPUNC09G07560, OPUNC09G07580, OPUNC09G07720, OPUNC09G07770, OPUNC09G07880, OPUNC09G07920, OPUNC09G08080, OPUNC09G08100, OPUNC09G08860, OPUNC09G09000, OPUNC09G09370, OPUNC09G09850, OPUNC09G09860,
OPUNC09G10070, OPUNC09G10210, OPUNC09G10260, OPUNC09G10270, OPUNC09G10370, OPUNC09G10780, OPUNC09G11000, OPUNC09G11150, OPUNC09G11330, OPUNC09G11420, OPUNC09G11750, OPUNC09G11870, OPUNC09G12310, OPUNC09G12400, OPUNC09G12500, OPUNC09G12700, OPUNC09G12850, OPUNC09G12900, OPUNC09G12940, OPUNC09G12970, OPUNC09G13150, OPUNC09G13440, OPUNC09G13680, OPUNC09G13910, OPUNC09G13970,
OPUNC09G13980, OPUNC09G14370, OPUNC09G14500, OPUNC09G14610, OPUNC09G14630, OPUNC09G14690, OPUNC09G14700, OPUNC09G14780, OPUNC09G14910, OPUNC09G15030, OPUNC09G15050, OPUNC09G15100, OPUNC09G15120, OPUNC09G15150, OPUNC09G15250, OPUNC09G15370, OPUNC09G15510, OPUNC09G15560, OPUNC09G15730, OPUNC09G15780, OPUNC09G15970, OPUNC09G16030, OPUNC09G16100, OPUNC09G16200, OPUNC09G16280,
OPUNC09G16290, OPUNC09G16600, OPUNC09G16760, OPUNC09G17000, OPUNC09G17010, OPUNC09G17100, OPUNC09G17150, OPUNC09G17260, OPUNC09G17300, OPUNC09G17360, OPUNC09G17400, OPUNC09G17430, OPUNC09G17820, OPUNC09G17870, OPUNC09G17910, OPUNC09G17970, OPUNC09G18000, OPUNC09G18150, OPUNC09G18240, OPUNC09G18340, OPUNC09G18410, OPUNC09G18700, OPUNC10G00050, OPUNC10G00120, OPUNC10G00160,
OPUNC10G00590, OPUNC10G00710, OPUNC10G00800, OPUNC10G00850, OPUNC10G00880, OPUNC10G00900, OPUNC10G01000, OPUNC10G01070, OPUNC10G01240, OPUNC10G01250, OPUNC10G01310, OPUNC10G01850, OPUNC10G01880, OPUNC10G01970, OPUNC10G02140, OPUNC10G02180, OPUNC10G02200, OPUNC10G02350, OPUNC10G02550, OPUNC10G02570, OPUNC10G03100, OPUNC10G03160, OPUNC10G03550, OPUNC10G03580, OPUNC10G03690,
OPUNC10G03930, OPUNC10G04060, OPUNC10G04080, OPUNC10G04230, OPUNC10G04400, OPUNC10G04490, OPUNC10G04660, OPUNC10G04730, OPUNC10G04810, OPUNC10G05190, OPUNC10G05380, OPUNC10G05560, OPUNC10G05720, OPUNC10G05900, OPUNC10G05940, OPUNC10G06000, OPUNC10G06160, OPUNC10G06350, OPUNC10G06410, OPUNC10G06580, OPUNC10G06620, OPUNC10G06930, OPUNC10G06950, OPUNC10G07010, OPUNC10G07040,
OPUNC10G07070, OPUNC10G07260, OPUNC10G07270, OPUNC10G07290, OPUNC10G07350, OPUNC10G07360, OPUNC10G07460, OPUNC10G07620, OPUNC10G07650, OPUNC10G07830, OPUNC10G07850, OPUNC10G07940, OPUNC10G08030, OPUNC10G08160, OPUNC10G08170, OPUNC10G08180, OPUNC10G08260, OPUNC10G08310, OPUNC10G08350, OPUNC10G08460, OPUNC10G08500, OPUNC10G08590, OPUNC10G08710, OPUNC10G08730, OPUNC10G08840,
OPUNC10G08860, OPUNC10G08930, OPUNC10G09070, OPUNC10G09080, OPUNC10G09310, OPUNC10G09440, OPUNC10G09460, OPUNC10G09470, OPUNC10G09510, OPUNC10G09590, OPUNC10G10040, OPUNC10G10060, OPUNC10G10300, OPUNC10G10330, OPUNC10G10420, OPUNC10G10440, OPUNC10G10460, OPUNC10G10470, OPUNC10G10560, OPUNC10G10630, OPUNC10G10650, OPUNC10G10740, OPUNC10G10850, OPUNC10G11030, OPUNC10G11290,
OPUNC10G11310, OPUNC10G11430, OPUNC10G11620, OPUNC10G11630, OPUNC10G11670, OPUNC10G11690, OPUNC10G11700, OPUNC10G11820, OPUNC10G12200, OPUNC10G12740, OPUNC10G12760, OPUNC10G12780, OPUNC10G12800, OPUNC10G12810, OPUNC10G12990, OPUNC10G13050, OPUNC10G13290, OPUNC10G13300, OPUNC10G13400, OPUNC10G13430, OPUNC10G13530, OPUNC10G13610, OPUNC10G13640, OPUNC10G13770, OPUNC10G13850,
OPUNC10G13860, OPUNC10G14020, OPUNC10G14120, OPUNC10G14130, OPUNC10G14310, OPUNC10G14340, OPUNC10G14400, OPUNC10G14450, OPUNC10G14500, OPUNC10G14740, OPUNC10G14900, OPUNC10G15010, OPUNC10G15020, OPUNC10G15100, OPUNC10G15290, OPUNC10G15320, OPUNC10G15500, OPUNC10G15540, OPUNC10G15630, OPUNC10G15710, OPUNC10G16340, OPUNC10G16380, OPUNC10G16730, OPUNC10G16750, OPUNC10G16890,
OPUNC10G16900, OPUNC10G16930, OPUNC10G17130, OPUNC10G17160, OPUNC10G17260, OPUNC10G17310, OPUNC10G17460, OPUNC10G17560, OPUNC10G17840, OPUNC10G17850, OPUNC10G17970, OPUNC10G17980, OPUNC10G18060, OPUNC10G18110, OPUNC10G18180, OPUNC11G00020, OPUNC11G00070, OPUNC11G00610, OPUNC11G00830, OPUNC11G01080, OPUNC11G01140, OPUNC11G01250, OPUNC11G01260, OPUNC11G01320, OPUNC11G01450,
OPUNC11G01520, OPUNC11G01560, OPUNC11G01700, OPUNC11G01820, OPUNC11G02020, OPUNC11G02140, OPUNC11G02280, OPUNC11G02300, OPUNC11G02440, OPUNC11G02450, OPUNC11G02650, OPUNC11G02720, OPUNC11G02800, OPUNC11G02940, OPUNC11G03070, OPUNC11G03110, OPUNC11G03230, OPUNC11G03330, OPUNC11G03380, OPUNC11G03430, OPUNC11G03450, OPUNC11G03480, OPUNC11G03580, OPUNC11G03680, OPUNC11G03760,
OPUNC11G03860, OPUNC11G03920, OPUNC11G03940, OPUNC11G04150, OPUNC11G04450, OPUNC11G04520, OPUNC11G04530, OPUNC11G04620, OPUNC11G04700, OPUNC11G04740, OPUNC11G04920, OPUNC11G05070, OPUNC11G05110, OPUNC11G05270, OPUNC11G05360, OPUNC11G05410, OPUNC11G05510, OPUNC11G05540, OPUNC11G05720, OPUNC11G05800, OPUNC11G05920, OPUNC11G06130, OPUNC11G06150, OPUNC11G06160, OPUNC11G06170,
OPUNC11G06580, OPUNC11G06650, OPUNC11G06750, OPUNC11G07410, OPUNC11G07430, OPUNC11G08010, OPUNC11G08030, OPUNC11G08040, OPUNC11G08110, OPUNC11G08250, OPUNC11G08420, OPUNC11G08660, OPUNC11G08770, OPUNC11G08830, OPUNC11G09330, OPUNC11G09510, OPUNC11G09540, OPUNC11G09580, OPUNC11G10070, OPUNC11G10270, OPUNC11G10280, OPUNC11G10310, OPUNC11G10460, OPUNC11G10510, OPUNC11G10890,
OPUNC11G10950, OPUNC11G11330, OPUNC11G11450, OPUNC11G11500, OPUNC11G11700, OPUNC11G11720, OPUNC11G11900, OPUNC11G12060, OPUNC11G12280, OPUNC11G12390, OPUNC11G12440, OPUNC11G12510, OPUNC11G12530, OPUNC11G12640, OPUNC11G12780, OPUNC11G12840, OPUNC11G13440, OPUNC11G13510, OPUNC11G13520, OPUNC11G13760, OPUNC11G13770, OPUNC11G13790, OPUNC11G13800, OPUNC11G13920, OPUNC11G13990,
OPUNC11G14060, OPUNC11G14070, OPUNC11G14310, OPUNC11G14420, OPUNC11G14540, OPUNC11G14640, OPUNC11G14650, OPUNC11G14700, OPUNC11G15080, OPUNC11G15470, OPUNC11G15500, OPUNC11G15510, OPUNC11G15610, OPUNC11G15930, OPUNC11G16120, OPUNC11G16140, OPUNC11G16170, OPUNC11G16260, OPUNC11G16460, OPUNC11G16530, OPUNC11G16700, OPUNC11G16770, OPUNC11G16980, OPUNC11G17080, OPUNC11G17120,
OPUNC11G17170, OPUNC11G17280, OPUNC11G17600, OPUNC11G17760, OPUNC11G17880, OPUNC11G17890, OPUNC11G17990, OPUNC11G18190, OPUNC11G18500, OPUNC11G18600, OPUNC11G18640, OPUNC11G19130, OPUNC11G19150, OPUNC11G19520, OPUNC11G19660, OPUNC11G19690, OPUNC11G19700, OPUNC11G19900, OPUNC12G00010, OPUNC12G00100, OPUNC12G00260, OPUNC12G00270, OPUNC12G00350, OPUNC12G00560, OPUNC12G00570,
OPUNC12G00630, OPUNC12G00830, OPUNC12G00980, OPUNC12G01150, OPUNC12G01240, OPUNC12G01250, OPUNC12G01420, OPUNC12G01500, OPUNC12G01640, OPUNC12G01650, OPUNC12G02260, OPUNC12G02270, OPUNC12G02560, OPUNC12G02610, OPUNC12G02640, OPUNC12G02700, OPUNC12G02880, OPUNC12G02930, OPUNC12G03110, OPUNC12G03170, OPUNC12G03310, OPUNC12G03430, OPUNC12G03540, OPUNC12G03580, OPUNC12G03760,
OPUNC12G03950, OPUNC12G04280, OPUNC12G04320, OPUNC12G04500, OPUNC12G04590, OPUNC12G04640, OPUNC12G04760, OPUNC12G05050, OPUNC12G05310, OPUNC12G05330, OPUNC12G05390, OPUNC12G05490, OPUNC12G05710, OPUNC12G05750, OPUNC12G05900, OPUNC12G05940, OPUNC12G05960, OPUNC12G06140, OPUNC12G06240, OPUNC12G06280, OPUNC12G06420, OPUNC12G06460, OPUNC12G06700, OPUNC12G06980, OPUNC12G07090,
OPUNC12G07100, OPUNC12G07140, OPUNC12G07260, OPUNC12G07270, OPUNC12G07400, OPUNC12G07440, OPUNC12G07540, OPUNC12G07560, OPUNC12G07590, OPUNC12G07620, OPUNC12G07780, OPUNC12G08050, OPUNC12G08230, OPUNC12G08520, OPUNC12G08570, OPUNC12G08660, OPUNC12G08690, OPUNC12G08730, OPUNC12G08750, OPUNC12G09130, OPUNC12G09210, OPUNC12G09220, OPUNC12G09330, OPUNC12G09380, OPUNC12G10110,
OPUNC12G10140, OPUNC12G10180, OPUNC12G10270, OPUNC12G10430, OPUNC12G10680, OPUNC12G10820, OPUNC12G10890, OPUNC12G11010, OPUNC12G11080, OPUNC12G11200, OPUNC12G11220, OPUNC12G11280, OPUNC12G11480, OPUNC12G11560, OPUNC12G11600, OPUNC12G11620, OPUNC12G11770, OPUNC12G11780, OPUNC12G11990, OPUNC12G12070, OPUNC12G12080, OPUNC12G12120, OPUNC12G12150, OPUNC12G12240, OPUNC12G12590,
OPUNC12G12800, OPUNC12G13070, OPUNC12G13130, OPUNC12G13400, OPUNC12G13420, OPUNC12G13460, OPUNC12G13630, OPUNC12G13650, OPUNC12G13690, OPUNC12G13870, OPUNC12G13990, OPUNC12G14130, OPUNC12G14220, OPUNC12G14280, OPUNC12G14330, OPUNC12G14600, OPUNC12G14780, OPUNC12G14950, OPUNC12G15130, OPUNC12G15140, OPUNC12G15260, OPUNC12G15540, OPUNC12G15590, OPUNC12G15700, OPUNC12G15710,
OPUNC12G15740, OPUNC12G15880, OPUNC12G15930, OPUNC12G15980, OPUNC12G16080, OPUNC12G16120, OPUNC12G16130, OPUNC12G16170, OPUNC12G16180, OPUNC12G16320, OPUNC12G16330, OPUNC12G16440, OPUNC12G16480, OPUNC12G16490, OPUNC12G16780, OPUNC12G16880, OPUNC12G17070, OPUNC12G17270, OPUNC12G17320, OPUNC12G17480, OPUNC12G17580, OPUNC12G17630, OPUNC12G17640, OPUNC12G17880, OPUNC12G18120,
OPUNC12G18190, OPUNC12G18220, OPUNC12G18280, OPUNC12G18440, OPUNC12G18490, OPUNC12G18500, OPUNC12G18600, PFK, RBCS
